Type V secretion system in Trabulsiella odontotermitis TBY01

Genome GCF_030053895.1 (Gammaproteobacteria); 3 of 4 orthologous groups present.

- FhaC, Two-partner (type Vb) secretion system  protein, HlyB/FhaC/ShlB/HecB family (COG2831): QMG90_RS04755 (WP_283282809.1, 564 aa)
- TamB, Autotransporter translocation and assembly protein TamB (COG2911): QMG90_RS19300 (WP_283281309.1, 1258 aa)
- EstA, Secreted esterase EstA, contains T5SS autotransporter beta-barrel domain (COG5571): QMG90_RS00715 (WP_283282235.1, 183 aa)
Not found in this genome: Hia (COG5295)
